(R)-mevalonate biosynthesis in Rhodotorula graminis WP1

Class: Metabolic intermediate biosynthesis. Proteins placed by automatic annotation (unreviewed entries).

Sub-pathway: (R)-mevalonate from acetyl-CoA
Step 3 of 3: hydroxymethylglutaryl-CoA reductase (NADPH) (EC 1.1.1.34). Genes: RHOBADRAFT_40375 (A0A0P9EIT9)
  (R)-mevalonate + 2 NADP(+) + CoA = (3S)-3-hydroxy-3-methylglutaryl-CoA + 2 NADPH + 2 H(+) [RHEA:15989]
